Benzoate degradation - Bradyrhizobium lupini
KEGG pathway blup00362
Organism: Bradyrhizobium lupini (Prokaryotes > Bacteria > Alphaproteobacteria > Bradyrhizobium)
Derived from the reference map by orthology, which does not show that the pathway is active here.
Only part of this genome's gene assignments is listed here.
Class: Metabolism > Xenobiotics biodegradation and metabolism

Reactions
2-Oxo-2,3-dihydrofuran-5-acetate => 3-Oxoadipate. 2-Oxo-2,3-dihydrofuran-5-acetate + H2O <=> 3-Oxoadipate (R02991, EC 3.1.1.24). Catalysed by 3-oxoadipate enol-lactonase: pcaD (AB3L03_31510).
2-Maleylacetate => 3-Oxoadipate. 3-Oxoadipate + NAD+ <=> 2-Maleylacetate + NADH + H+ (R02988, EC 1.3.1.32). Catalysed by maleylacetate reductase: AB3L03_05255, AB3L03_15935.
3-Oxoadipyl-CoA => Succinyl-CoA + Acetyl-CoA. Succinyl-CoA + Acetyl-CoA <=> CoA + 3-Oxoadipyl-CoA (R00829, EC 2.3.1.174). Catalysed by 3-oxoadipyl-CoA thiolase: pcaF (AB3L03_16305).
2-Maleylacetate => 3-Oxoadipate. 3-Oxoadipate + NADP+ <=> 2-Maleylacetate + NADPH + H+ (R02989, EC 1.3.1.32). Catalysed by maleylacetate reductase: AB3L03_05255, AB3L03_15935.
3,4-Dihydroxybenzoate => 3-Carboxy-cis,cis-muconate. 3,4-Dihydroxybenzoate + Oxygen <=> 3-Carboxy-cis,cis-muconate (R01631, EC 1.13.11.3). Catalysed by protocatechuate 3,4-dioxygenase, alpha subunit: pcaG (AB3L03_10345), pcaG (AB3L03_16290).
Parapyruvate => Pyruvate. Parapyruvate <=> 2 Pyruvate (R00008, EC 4.1.3.17). Catalysed by 4-hydroxy-4-methyl-2-oxoglutarate aldolase: AB3L03_03675.
4-Hydroxybenzoate <=> 3,4-Dihydroxybenzoate. 4-Hydroxybenzoate + Oxygen + NADPH + H+ <=> 3,4-Dihydroxybenzoate + NADP+ + H2O (R01298, EC 1.14.13.2). Catalysed by p-hydroxybenzoate 3-monooxygenase: pobA (AB3L03_10330), pobA (AB3L03_14095).
Benzoyl-CoA => 2,3-Epoxy-2,3-dihydrobenzoyl-CoA. Benzoyl-CoA + NADPH + H+ + Oxygen <=> 2,3-Epoxy-2,3-dihydrobenzoyl-CoA + NADP+ + H2O (R09555, EC 1.14.13.208). Catalysed by benzoyl-CoA 2,3-epoxidase subunit B: boxB (AB3L03_15515).
Pimeloyl-CoA => 6-Carboxyhex-2-enoyl-CoA. Pimeloyl-CoA + NAD+ <=> 6-Carboxyhex-2-enoyl-CoA + NADH + H+ (R05311, EC 1.3.1.62). Catalysed by pimeloyl-CoA dehydrogenase small subunit: pimD (AB3L03_13985).
Crotonoyl-CoA => (S)-3-Hydroxybutanoyl-CoA. (S)-3-Hydroxybutanoyl-CoA <=> Crotonoyl-CoA + H2O (R03026, EC 4.2.1.17). Catalysed by enoyl-CoA hydratase: AB3L03_06530.
Acetoacetyl-CoA => Acetyl-CoA. 2 Acetyl-CoA <=> CoA + Acetoacetyl-CoA (R00238, EC 2.3.1.9). Catalysed by acetyl-CoA C-acetyltransferase: AB3L03_06975, AB3L03_09550, AB3L03_14875, AB3L03_28185.
(1E)-4-Oxobut-1-ene-1,2,4-tricarboxylate => 4-Carboxy-4-hydroxy-2-oxoadipate. 4-Carboxy-4-hydroxy-2-oxoadipate <=> (1E)-4-Oxobut-1-ene-1,2,4-tricarboxylate + H2O (R04478, EC 4.2.1.83). Catalysed by 4-oxalomesaconate hydratase: AB3L03_03680.
4-Carboxy-4-hydroxy-2-oxoadipate <=> Oxaloacetate + Pyruvate (R00350, EC 4.1.3.17). Catalysed by 4-hydroxy-4-methyl-2-oxoglutarate aldolase: AB3L03_03675.
